# RNA processing > pre-mRNA splicing > U2-type-intron-specific major spliceosome > U2 small nuclear ribonucleoprotein particle (snRNP) > splicing factor 3B complex > component SF3B5

Organism: Physcomitrium patens
Source: MapMan bin assignment (PLAZA 5.0)

Genes assigned to this bin (1):
- LOC112277231 (uncharacterized protein At4g14342)

Identifier: 16.2.1.2.4.5
Parent bin: RNA processing > pre-mRNA splicing > U2-type-intron-specific major spliceosome > U2 small nuclear ribonucleoprotein particle (snRNP) > splicing factor 3B complex
